Gut microbiome atlas model msp_0869: Vitamin B6 metabolism
Organism: unclassified Acidaminococcaceae (metagenomic species pangenome msp_0869)
3 reactions.
The model file names no subsystems; reactions are grouped by the subsystem or pathway that their identifiers have in BiGG, VMH, KEGG or MetaCyc, so a group may be only a fragment of its pathway.

- ATP + Pyridoxal -> ADP + Pyridoxal phosphate in the cytosol. ATP:pyridoxal 5'-phosphotransferase (EC 2.7.1.35), no gene assigned.
- 2-Oxoglutarate + 4-(Phosphonooxy)-threonine <-> L-Glutamate + 2-Oxo-3-hydroxy-4-phosphobutanoate in the cytosol. O-Phospho-4-hydroxy-L-threonine:2-oxoglutarate aminotransferase (EC 2.6.1.52), no gene assigned.
- H2O + 4-(Phosphonooxy)-threonine -> Phosphate + H+ + 4-Hydroxy-L-threonine in the cytosol. O-Phospho-4-hydroxy-L-threonine phospho-lyase (adding water) (EC 4.2.3.1), no gene assigned.